A KEGG organism pathway
Organism: Candidatus Planktophila limnetica (Prokaryotes > Bacteria > Actinomycetota > Planktophila)
The steps and any description are KEGG's general ones. This genome's genes are matched to them by orthology.

Reactions:
* di-trans,poly-cis-Undecaprenyl diphosphate => di-trans,poly-cis-Undecaprenyl phosphate. di-trans,poly-cis-Undecaprenyl diphosphate + H2O <=> di-trans,poly-cis-Undecaprenyl phosphate + Orthophosphate (R05627, EC 3.6.1.27). Catalysed by undecaprenyl-diphosphatase: PHILAsVB114_05565.
* UDP-N-acetyl-D-glucosamine + di-trans,poly-cis-Undecaprenyl phosphate => N-Acetyl-alpha-D-glucosaminyl-diphospho-ditrans,octacis-undecaprenol. UDP-N-acetyl-D-glucosamine + di-trans,poly-cis-Undecaprenyl phosphate <=> N-Acetyl-alpha-D-glucosaminyl-diphospho-ditrans,octacis-undecaprenol + UMP (R12859, EC 2.7.8.33). Catalysed by UDP-GlcNAc:undecaprenyl-phosphate/decaprenyl-phosphate GlcNAc-1-phosphate transferase: PHILAsVB114_05785, PHILAsVB114_00465.

Name of this pathway: Teichoic acid biosynthesis - Candidatus Planktophila limnetica
KEGG pathway plim00552
Class: Metabolism > Glycan biosynthesis and metabolism

Teichoic acids (TAs) are a class of cell surface glycopolymers found in the cell wall of Gram-positive bacteria. They are anionic polymers consisting of glycerol phosphate (GroP) or ribitol phosphate (RboP) repeat units linked by phosphodiester bonds. There are two types of teichoic acids: wall teichoic acid (WTA), which is attached to peptidoglycan by a disaccharide linkage unit, and lipoteichoic acid (LTA), which is attached to the plasma membrane by the Glc-DAG anchor. The repat units of both WTA and LTA may further be modified by glycosyl residues and/or D-alanine esters, generating structural variations.
